Organism: Apaloderma vittatum. Proteins placed by automatic annotation (unreviewed entries).

Sub-pathway: selenocysteinyl-tRNA(Sec) from L-seryl-tRNA(Sec) (archaeal/eukaryal route)
Step 2 of 2: O-phospho-L-seryl-tRNA(Sec):L-selenocysteinyl-tRNA synthase (EC 2.9.1.2). Genes: N311_10642 (A0A091NC38)
  O-phospho-L-seryl-tRNA(Sec) + selenophosphate + H2O = L-selenocysteinyl-tRNA(Sec) + 2 phosphate [RHEA:25041]

Pathway: selenocysteinyl-tRNA(Sec) biosynthesis (aminoacyl-trna biosynthesis) in Apaloderma vittatum.
